Fructose and mannose metabolism in Komagataella pastoris (genes given as their S. cerevisiae orthologs)
Subsystem of ecModel_batch (Yeast-Species-GEMs, ec_Komagataella_pastoris_GEM), a genome-scale metabolic model of Komagataella pastoris (genes given as their S. cerevisiae orthologs). It holds 42 reactions and 19 genes.

- ATP + glycerone + 1.1564e-05 prot_P43550 => ADP + dihydroxyacetone phosphate + H+ in the cytoplasm. dihydroxyacetone kinase (No1), encoded by DAK2.
- dihydroxyacetone phosphate + 3.4722e-07 prot_P00942 => glyceraldehyde 3-phosphate in the cytoplasm. triose-phosphate isomerase (No1), encoded by TPI1.
- dihydroxyacetone phosphate + glyceraldehyde 3-phosphate + 0.13889 prot_P14540 => D-fructose 1,6-bisphosphate in the cytoplasm. fructose-bisphosphate aldolase (reversible) (No1), encoded by FBA1.
- D-fructose 1,6-bisphosphate + H2O + 4.7322e-06 prot_P09201 => D-fructose 6-phosphate + phosphate in the cytoplasm. fructose-bisphosphatase (No1), encoded by FBP1.
- ATP + D-fructose 6-phosphate => pmet_r_0090 in the cytoplasm. 6-phosphofructo-2-kinase (arm), encoded by PFK26 or PFK27.
- pmet_r_0090 + 5.2411e-06 prot_P40433 => ADP + beta-D-fructose 2,6-bisphosphate + H+ in the cytoplasm. 6-phosphofructo-2-kinase (No1), encoded by PFK26.
- beta-D-fructose 2,6-bisphosphate + H2O => pmet_r_0448 in the cytoplasm. fructose-2,6-bisphosphate 2-phosphatase (arm), encoded by YLR345W or FBP26.
- pmet_r_0448 + 2.9804e-08 prot_Q06137 => D-fructose 6-phosphate + phosphate in the cytoplasm. fructose-2,6-bisphosphate 2-phosphatase (No1), encoded by YLR345W.
- ATP + D-fructose 6-phosphate + 7.7809e-07 prot_P16861 => ADP + D-fructose 1,6-bisphosphate + H+ in the cytoplasm. phosphofructokinase (No1), encoded by PFK1.
- D-fructose 1,6-bisphosphate + 4.3066e-06 prot_P14540 => dihydroxyacetone phosphate + glyceraldehyde 3-phosphate in the cytoplasm. fructose-bisphosphate aldolase (No1), encoded by FBA1.
- D-glyceraldehyde + dihydroxyacetone phosphate + 0.13889 prot_P14540 => D-fructose 1-phosphate in the cytoplasm. D-fructose 1-phosphate D-glyceraldehyde-3-phosphate-lyase (reversible) (No1), encoded by FBA1.
- D-fructose 1-phosphate + 4.5687e-05 prot_P14540 => D-glyceraldehyde + dihydroxyacetone phosphate in the cytoplasm. D-fructose 1-phosphate D-glyceraldehyde-3-phosphate-lyase (No1), encoded by FBA1.
- D-erythrose 4-phosphate + dihydroxyacetone phosphate + 0.13889 prot_P14540 => sedoheptulose 1,7-bisphosphate in the cytoplasm. sedoheptulose 1,7-bisphosphate D-glyceraldehyde-3-phosphate-lyase (reversible) (No1), encoded by FBA1.
- sedoheptulose 1,7-bisphosphate + 0.092593 prot_P14540 => D-erythrose 4-phosphate + dihydroxyacetone phosphate in the cytoplasm. sedoheptulose 1,7-bisphosphate D-glyceraldehyde-3-phosphate-lyase (No1), encoded by FBA1.
- glyceraldehyde 3-phosphate + 1.7944e-10 prot_P00942 => dihydroxyacetone phosphate in the cytoplasm. triose-phosphate isomerase (reversible) (No1), encoded by TPI1.
- D-fructose 6-phosphate + 1.9701e-06 prot_P29952 => D-mannose 6-phosphate in the cytoplasm. mannose-6-phosphate isomerase (reversible) (No1), encoded by PMI40.
- D-mannose 6-phosphate + 1.1795e-08 prot_P29952 => D-fructose 6-phosphate in the cytoplasm. mannose-6-phosphate isomerase (No1), encoded by PMI40.
- D-mannose 6-phosphate + 2.0591e-06 prot_P07283 => D-mannose 1-phosphate in the cytoplasm. phosphomannomutase (reversible) (No1), encoded by SEC53.
- D-mannose 1-phosphate + GTP + H+ + 1.418e-06 prot_P41940 => diphosphate + GDP-alpha-D-mannose in the cytoplasm. mannose-1-phosphate guanylyltransferase (No1), encoded by PSA1.
- D-mannose 1-phosphate + 6.3131e-05 prot_P07283 => D-mannose 6-phosphate in the cytoplasm. phosphomannomutase (No1), encoded by SEC53.
- pmet_r_0448 + 0.0027778 prot_P32604 => D-fructose 6-phosphate + phosphate in the cytoplasm. fructose-2,6-bisphosphate 2-phosphatase (No2), encoded by FBP26.
- pmet_r_0090 + 5.2411e-06 prot_Q12471 => ADP + beta-D-fructose 2,6-bisphosphate + H+ in the cytoplasm. 6-phosphofructo-2-kinase (No2), encoded by PFK27.
- ATP + D-glucose => pmet_r_0534 in the cytoplasm. hexokinase (D-glucose:ATP) (arm), encoded by EMI2 or HXK2.
- pmet_r_0534 + 1.8618e-07 prot_Q04409 => ADP + D-glucose 6-phosphate + H+ in the cytoplasm. hexokinase (D-glucose:ATP) (No1), encoded by EMI2.
- 5.7475e-07 prot_P04807 + pmet_r_0534 => ADP + D-glucose 6-phosphate + H+ in the cytoplasm. hexokinase (D-glucose:ATP) (No2), encoded by HXK2.
- ATP + D-mannose + 4.4587e-06 prot_P04807 => ADP + D-mannose 6-phosphate + H+ in the cytoplasm. hexokinase (D-mannose:ATP) (No1), encoded by HXK2.
- L-glucitol + NAD + 4.9692e-07 prot_P35497 => H+ + L-sorbose + NADH in the cytoplasm. L-sorbitol dehydrogenase (L-sorbose-producing) (No1), encoded by SOR1.
- H+ + L-sorbose + NADPH => D-glucitol + NADP(+) in the cytoplasm. D-glucitol:DP+ oxidoreductase (EC 1.1.1.289), encoded by PAS_chr4_0988.
- D-glucitol + NADP(+) => H+ + L-sorbose + NADPH in the cytoplasm. D-glucitol:DP+ oxidoreductase (reversible) (EC 1.1.1.289), encoded by PAS_chr4_0988.
- D-glucitol + NAD + 4.9692e-07 prot_P35497 => D-fructose + H+ + NADH in the cytoplasm. D-sorbitol dehydrogenase (D-fructose producing) (No1), encoded by SOR1.
- ATP + D-fructose + 4.4587e-06 prot_P04807 => ADP + D-fructose 6-phosphate + H+ in the cytoplasm. hexokinase (D-fructose:ATP) (No1), encoded by HXK2.
- NADP(+) + L-rhamnose => H+ + NADPH + L-rhamnono-1,4-lactone in the cytoplasm. L-rhamnose:DP+ 1-oxidoreductase (reversible) (EC 1.1.1.377, 1.1.1.378), encoded by PAS_chr4_0338.
- H2O + L-rhamnono-1,4-lactone => H+ + L-rhamnonate in the cytoplasm. "L-rhamno-1,4-lactone lactonohydrolase" (EC 3.1.1.65), encoded by PAS_chr4_0339.
- L-rhamnonate => H2O + 2-dehydro-3-deoxy-L-rhamnonate in the cytoplasm. L-Rhamnonate hydro-lyase (EC 4.2.1.90), encoded by PAS_chr4_0338.
- 2-dehydro-3-deoxy-L-rhamnonate => (S)-lactaldehyde + pyruvate in the cytoplasm. 2-dehydro-3-deoxy-L-rhamnonate (S)-lactaldehyde lyase (pyruvate-forming) (EC 4.1.2.53), encoded by PAS_chr4_0341.
- (S)-lactaldehyde + pyruvate => 2-dehydro-3-deoxy-L-rhamnonate in the cytoplasm. 2-dehydro-3-deoxy-L-rhamnonate (S)-lactaldehyde lyase (pyruvate-forming) (reversible) (EC 4.1.2.53), encoded by PAS_chr4_0341.
- H+ + NADPH + L-rhamnono-1,4-lactone => NADP(+) + L-rhamnose in the cytoplasm. L-rhamnose:DP+ 1-oxidoreductase (EC 1.1.1.377, 1.1.1.378), encoded by PAS_chr4_0338.
- NAD + L-rhamnose => H+ + NADH + L-rhamnono-1,4-lactone in the cytoplasm. L-rhamnose:D+ 1-oxidoreductase (reversible) (EC 1.1.1.378), encoded by PAS_chr4_0338.
- H+ + NADH + L-rhamnono-1,4-lactone => NAD + L-rhamnose in the cytoplasm. L-rhamnose:D+ 1-oxidoreductase (EC 1.1.1.378), encoded by PAS_chr4_0338.
- H+ + NADH + L-rhamnono-1,4-lactone => NAD + L-rhamnofuranose in the cytoplasm. L-rhamnofuranose:D+ 1-oxidoreductase (reversible) (EC 1.1.1.173), encoded by PAS_chr4_0338.
- NAD + L-rhamnofuranose => H+ + NADH + L-rhamnono-1,4-lactone in the cytoplasm. L-rhamnofuranose:D+ 1-oxidoreductase (EC 1.1.1.173), encoded by PAS_chr4_0338.
- ATP + sedoheptulose 7-phosphate + 7.7809e-07 prot_P16861 => ADP + H+ + sedoheptulose 1,7-bisphosphate in the cytoplasm. phosphofructokinase (s7p) (No1), encoded by PFK1.

Genes: PAS_chr4_0341, PAS_chr4_0338, PAS_chr4_0339, PAS_chr4_0988, PFK26, PFK27, FBA1, SOR1, DAK2, YLR345W, FBP26, FBP1, HXK2, EMI2, PSA1, PMI40, PFK1, SEC53, TPI1